One subsystem of Path2Models BMID000000141357, a genome-scale metabolic model of Methylovorus sp. (strain MP688): 25 reactions and 19 genes.
The model assigns no subsystems; reactions are grouped by the KEGG pathway of their KEGG reaction, so a group may be only a fragment of its pathway. Arrows are two-way because the pipeline did not curate directions.

1. oxalosuccinate carboxy-lyase (2-oxoglutarate-forming), EC 1.1.1.41, 1.1.1.42, 4.1.1.-
   H(+) + oxalatosuccinate(3-) <-> CO(2) + 2-oxoglutarate  (intracellular)
   Genes: MPQ_0615 or MetaCyc_GHJT_615_MONOMER

2. Isocitrate:NAD+ oxidoreductase (decarboxylating), EC 1.1.1.286, 1.1.1.41
   NAD(+) + isocitrate(3-) <-> NADH(2-) + CO(2) + 2-oxoglutarate  (intracellular)
   Genes: MPQ_0615

3. 2-oxoglutarate:ferredoxin oxidoreductase (decarboxylating), EC 1.2.7.3
   2 H(+) + CO(2) + 2 reduced ferredoxin + succinyl-CoA(5-) <-> CoA + 2 oxidized ferredoxin + 2-oxoglutarate  (intracellular)
   Genes: MPQ_0690

4. R00621, EC 1.2.4.2
   2 H(+) + 2-oxoglutarate + Thiamine diphosphate <-> CO(2) + 3-Carboxy-1-hydroxypropyl-ThPP  (intracellular)
   Genes: MPQ_0690

5. R03316, EC 1.2.4.2
   [Dihydrolipoyllysine-residue succinyltransferase] S-succinyldihydrolipoyllysine + Thiamine diphosphate <-> 3-Carboxy-1-hydroxypropyl-ThPP + Enzyme N6-(lipoyl)lysine  (intracellular)
   Genes: MPQ_0690

6. R03270, EC 1.2.4.1
   H(+) + [Dihydrolipoyllysine-residue acetyltransferase] S-acetyldihydrolipoyllysine + Thiamine diphosphate <-> 2-Hydroxyethyl-ThPP + Enzyme N6-(lipoyl)lysine  (intracellular)
   Genes: MPQ_0692 or MPQ_0690 or MPQ_0691

7. pyruvate:thiamin diphosphate acetaldehydetransferase (decarboxylating), EC 1.2.4.1, 2.2.1.6, 4.1.1.1
   H(+) + H(+) + pyruvate + Thiamine diphosphate <-> CO(2) + 2-Hydroxyethyl-ThPP  (intracellular)
   Genes: MPQ_0692 or MPQ_0634 or MPQ_0635 or MPQ_0690 or MPQ_0691

8. pyruvate:ferredoxin 2-oxidoreductase (CoA-acetylating), EC 1.2.7.-, 1.2.7.1
   H(+) + CO(2) + reduced ferredoxin + acetyl-CoA(4-) <-> CoA + oxidized ferredoxin + pyruvate  (intracellular)
   Genes: MPQ_0690 or MPQ_0691 or MPQ_0692

9. Pyruvate:carbon-dioxide ligase (ADP-forming), EC 6.4.1.1
   pyruvate + ATP + bicarbonate <-> H(+) + oxaloacetate + ADP + phosphate  (intracellular)
   Genes: MPQ_1466

10. acetyl-CoA:oxaloacetate C-acetyltransferase (thioester-hydrolysing), EC 2.3.3.1, 2.3.3.3, 4.1.3.7
   H2O + acetyl-CoA(4-) + oxaloacetate <-> H(+) + CoA + citrate  (intracellular)
   Genes: MPQ_0064 or MetaCyc_GHJT_64_MONOMER

11. citrate hydro-lyase (cis-aconitate-forming), EC 4.2.1.3, 4.2.1.4
   H2O + cis-aconitate(3-) <-> citrate  (intracellular)
   Genes: MPQ_1038 or MetaCyc_GHJT_1038_MONOMER

12. acetyl-CoA:oxaloacetate C-acetyltransferase [(pro-S)-carboxymethyl-forming, ADP-phosphorylating], EC 2.3.3.8, 4.1.3.6
   CoA + citrate + ATP <-> acetyl-CoA(4-) + oxaloacetate + ADP + phosphate  (intracellular)
   Genes: MPQ_0064

13. acetyl-CoA:enzyme N6-(dihydrolipoyl)lysine S-acetyltransferase, EC 2.3.1.12
   dihydrolipoylprotein + acetyl-CoA(4-) <-> CoA + [Dihydrolipoyllysine-residue acetyltransferase] S-acetyldihydrolipoyllysine  (intracellular)
   Genes: MPQ_0691 or MPQ_0690 or MPQ_0692

14. ATP:oxaloacetate carboxy-lyase (transphosphorylating;phosphoenolpyruvate-forming), EC 4.1.1.49
   CO(2) + ADP + phosphoenolpyruvate <-> ATP + oxaloacetate  (intracellular)
   Genes: MPQ_1509 or MetaCyc_GHJT_1509_MONOMER

15. GTP:oxaloacetate carboxy-lyase (adding GTP;phosphoenolpyruvate-forming), EC 4.1.1.32
   H(+) + oxaloacetate + GTP <-> CO(2) + GDP(2-) + phosphoenolpyruvate  (intracellular)
   Genes: MPQ_1509 or MetaCyc_GHJT_1509_MONOMER

16. ITP:oxaloacetate carboxy-lyase (adding ITP; phosphoenolpyruvate-forming), EC 4.1.1.32, 4.1.1.49
   H(+) + CO(2) + phosphoenolpyruvate + IDP <-> ITP(3-) + oxaloacetate  (intracellular)
   Genes: MPQ_1509

17. Succinate:CoA ligase (IDP-forming), EC 6.2.1.4
   H(+) + phosphate + IDP + succinyl-CoA(5-) <-> CoA + succinate(2-) + ITP(3-)  (intracellular)
   Genes: MPQ_0944 or MPQ_0945

18. Succinate:CoA ligase (ADP-forming), EC 6.2.1.4, 6.2.1.5
   ADP + phosphate + succinyl-CoA(5-) <-> CoA + succinate(2-) + ATP  (intracellular)
   Genes: MPQ_0944 or MPQ_0945

19. Succinate:CoA ligase (GDP-forming), EC 6.2.1.4
   H(+) + CoA + succinate(2-) + GTP <-> GDP(2-) + phosphate + succinyl-CoA(5-)  (intracellular)
   Genes: MPQ_0944 or MPQ_0945

20. succinyl-CoA:enzyme N6-(dihydrolipoyl)lysine S-succinyltransferase, EC 2.3.1.61
   dihydrolipoylprotein + succinyl-CoA(5-) <-> CoA + [Dihydrolipoyllysine-residue succinyltransferase] S-succinyldihydrolipoyllysine  (intracellular)
   Genes: MPQ_0690

21. (S)-malate:NAD+ oxidoreductase, EC 1.1.1.299, 1.1.1.37, 1.1.1.38
   H(+) + NADH(2-) + oxaloacetate <-> NAD(+) + (S)-malate  (intracellular)
   Genes: MetaCyc_GHJT_10_MONOMER

22. (S)-malate hydro-lyase (fumarate-forming), EC 4.2.1.2
   H2O + fumarate(2-) <-> (S)-malate  (intracellular)
   Genes: MPQ_0871 or MetaCyc_GHJT_871_MONOMER

23. enzyme N6-(dihydrolipoyl)lysine:NAD+ oxidoreductase, EC 1.8.1.4
   H(+) + NADH(2-) + Enzyme N6-(lipoyl)lysine <-> dihydrolipoylprotein + NAD(+)  (intracellular)
   Genes: MPQ_0690 or MPQ_0691 or MPQ_0692

24. Isocitrate:NADP+ oxidoreductase, EC 1.1.1.42
   H(+) + oxalatosuccinate(3-) + NADPH <-> NADP(+) + isocitrate(3-)  (intracellular)
   Genes: MPQ_0615

25. isocitrate hydro-lyase (cis-aconitate-forming), EC 4.2.1.3
   H2O + cis-aconitate(3-) <-> isocitrate(3-)  (intracellular)
   Genes: MPQ_1038

Subsystem: Citrate cycle (TCA cycle)